Pathway: Zeatin biosynthesis - Solanum stenotomum
KEGG pathway sstn00908
Organism: Solanum stenotomum (Eukaryotes > Plants > Eudicots > Nightshade family)
Derived from the reference map by orthology, which does not show that the pathway is active here.
Class: Metabolism > Metabolism of terpenoids and polyketides

Zeatin is a member of the cytokinin family, a class of phytohormones involved in various processes of growth and development in plants. Most abundant cytokinins are adenine-type, where the N6 position of adenine is substituted with an isoprenoid, such as in zeatin, or an aromatic side chain, such as in kinetin. Zeatin can be synthesized in two different pathways: the tRNA pathway and the AMP pathway. In the tRNA pathway zeatin is a recycled product of isopentenylated tRNAs. In the AMP pathway zeatin is synthesized from an isopentenyl donor, dimethylallyl diphosphate (DMAPP), and AMP, ADP, or ATP by isopentenyltransferases. After synthesis cytokinins can be glucosylated.

## Reactions
- Dimethylallyl diphosphate + tRNA => tRNA containing 6-isopentenyladenosine. Dimethylallyl diphosphate + tRNA adenine <=> Diphosphate + tRNA containing 6-isopentenyladenosine (R01122, EC 2.5.1.75). Catalysed by tRNA dimethylallyltransferase: 125843553, 125867808.
- UDP-glucose + cis-Zeatin => O-beta-D-Glucopyranosyl-cis-zeatin + UDP. UDP-glucose + cis-Zeatin <=> UDP + O-beta-D-Glucopyranosyl-cis-zeatin (R07260, EC 2.4.1.215). Catalysed by cis-zeatin O-glucosyltransferase: 125844712, 125845298, 125850263, 125850264, 125850266, 125852215, 125852420, 125855157, 125855158, 125855356, 125855357, 125855359, 125855508, 125855509, 125855511, 125855512, 125855513, 125855514, 125855515, 125856264, 125856997, 125857195, 125858811, 125864198, 125864623, 125864624, 125865090, 125865091, 125865092, 125865624, 125865666, 125866283, 125866632, 125866668, 125868929, 125872652, 125875065, 125875066, 125876358.
- Dimethylallyl diphosphate + AMP => N6-(delta2-Isopentenyl)-adenosine 5'-monophosphate. Dimethylallyl diphosphate + AMP <=> Diphosphate + N6-(delta2-Isopentenyl)-adenosine 5'-monophosphate (R04038, EC 2.5.1.27). Catalysed by adenylate dimethylallyltransferase (cytokinin synthase): 125852991, 125855498, 125855978, 125857510, 125858018, 125858043, 125866891, 125869947, 125871011.
- N6-(delta2-Isopentenyl)-adenosine 5'-monophosphate => trans-Zeatin riboside monophosphate. N6-(delta2-Isopentenyl)-adenosine 5'-monophosphate + [Reduced NADPH---hemoprotein reductase] + Oxygen <=> trans-Zeatin riboside monophosphate + [Oxidized NADPH---hemoprotein reductase] + H2O (R08055). Catalysed by cytokinin trans-hydroxylase: 125847449, 125849141.
- Dihydrozeatin + UDP-glucose => UDP + Dihydrozeatin-O-glucoside. Dihydrozeatin + UDP-glucose <=> Dihydrozeatin-O-glucoside + UDP (R08076, EC 2.4.1.-). Catalysed by UDP-glucosyltransferase 73C: 125862296, 125864137, 125864805, 125865640, 125865641, 125870037, 125870997, 125874536, 125874537, 125874538.
- N6-(Delta2-Isopentenyl)-adenine => 3-Methyl-2-butenal + Adenine. N6-(Delta2-Isopentenyl)-adenine + H2O + Acceptor <=> Adenine + 3-Methyl-2-butenal + Reduced acceptor (R05708, EC 1.5.99.12). Catalysed by cytokinin dehydrogenase: 125842548, 125842549, 125853398, 125855041, 125856699, 125862954, 125862964, 125864667.
- Dimethylallyl diphosphate + ATP => Isopentenyladenosine-5'-triphosphate. Dimethylallyl diphosphate + ATP <=> Isopentenyladenosine-5'-triphosphate + Diphosphate (R08051, EC 2.5.1.112). Catalysed by adenylate dimethylallyltransferase (cytokinin synthase): 125852991, 125855498, 125855978, 125857510, 125858018, 125858043, 125866891, 125869947, 125871011.
- Isopentenyladenosine-5'-triphosphate => trans-Zeatin riboside triphosphate. Isopentenyladenosine-5'-triphosphate + [Reduced NADPH---hemoprotein reductase] + Oxygen <=> trans-Zeatin riboside triphosphate + [Oxidized NADPH---hemoprotein reductase] + H2O (R08053). Catalysed by cytokinin trans-hydroxylase: 125847449, 125849141.
- Isopentenyladenosine-5'-diphosphate => trans-Zeatin riboside diphosphate. Isopentenyladenosine-5'-diphosphate + [Reduced NADPH---hemoprotein reductase] + Oxygen <=> trans-Zeatin riboside diphosphate + [Oxidized NADPH---hemoprotein reductase] + H2O (R08054). Catalysed by cytokinin trans-hydroxylase: 125847449, 125849141.
- Dimethylallyl diphosphate + ADP => Isopentenyladenosine-5'-diphosphate. Dimethylallyl diphosphate + ADP <=> Isopentenyladenosine-5'-diphosphate + Diphosphate (R08052, EC 2.5.1.112). Catalysed by adenylate dimethylallyltransferase (cytokinin synthase): 125852991, 125855498, 125855978, 125857510, 125858018, 125858043, 125866891, 125869947, 125871011.

## Compounds on the reference map, across all species
ATP; ADP; UDP; S-Adenosyl-L-methionine; AMP; UDP-glucose; Acetate; Adenine; 5'-Methylthioadenosine; UDP-D-xylose; Dimethylallyl diphosphate; Zeatin; O-Acetyl-L-serine; Lupinate; Discadenine; Dihydrozeatin; O-beta-D-Xylosylzeatin; O-beta-D-Glucosylzeatin; N6-(Delta2-Isopentenyl)-adenine; tRNA containing 6-isopentenyladenosine; N6-(delta2-Isopentenyl)-adenosine 5'-monophosphate; 3-Methyl-2-butenal; cis-Zeatin; O-beta-D-Glucopyranosyl-cis-zeatin; Isopentenyladenosine-5'-triphosphate; Isopentenyladenosine-5'-diphosphate; Isopentenyl adenosine; trans-Zeatin riboside triphosphate; trans-Zeatin riboside diphosphate; trans-Zeatin riboside monophosphate; trans-Zeatin riboside; cis-Zeatin riboside monophosphate; trans-Zeatin-7-beta-D-glucoside; Dihydrozeatin riboside monophosphate; Dihydrozeatin riboside; Dihydrozeatin-O-glucoside; cis-Zeatin riboside; cis-Prenyl-tRNA; tRNA adenine

## Related pathways
- Terpenoid backbone biosynthesis
